Isoleucine, leucine, valine biosynthesis in Xylanimonas cellulosilytica DSM 15894

Genome GCF_000024965.1 (Actinomycetota); 10 of 11 orthologous groups present.

- IlvA, Threonine deaminase (COG1171; EC 4.3.1.19): XCEL_RS13275 (WP_012879392.1, 402 aa)
- IlvB, Acetolactate synthase large subunit (COG0028; EC 2.2.1.6): XCEL_RS12000 (WP_012879144.1, 613 aa), XCEL_RS14440 (WP_012879622.1, 542 aa)
- IlvH, Acetolactate synthase small subunit (COG0440; EC 2.2.1.6): XCEL_RS11995 (WP_012879143.1, 173 aa)
- IlvC, Ketol-acid reductoisomerase (COG0059; EC 1.1.1.86): XCEL_RS11990 (WP_012879142.1, 341 aa)
- IlvD, Dihydroxyacid dehydratase (COG0129; EC 4.2.1.9): XCEL_RS12015 (WP_012879147.1, 570 aa), XCEL_RS12020 (WP_012879148.1, 620 aa)
- LeuA, Isopropylmalate synthase (COG0119; EC 2.3.3.13): XCEL_RS10975 (WP_012878942.1, 590 aa), XCEL_RS11975 (WP_012879139.1, 533 aa)
- LeuC, 3-isopropylmalate dehydratase large subunit (COG0065; EC 4.2.1.33): XCEL_RS11840 (WP_012879115.1, 517 aa)
- LeuD, 3-isopropylmalate dehydratase small subunit (COG0066; EC 4.2.1.33): XCEL_RS11835 (WP_012879114.1, 213 aa)
- IlvE, Branched-chain amino acid aminotransferase (COG0115; EC 2.6.1.42): XCEL_RS09410 (WP_012878636.1, 283 aa), XCEL_RS11980 (WP_012879140.1, 377 aa)
- AspB, Alanine aminotransferase (COG0436; EC 2.6.1.2): XCEL_RS00210 (WP_012876825.1, 389 aa), XCEL_RS04850 (WP_012877744.1, 379 aa), XCEL_RS05125 (WP_041582751.1, 413 aa)
Not found in this genome: TyrB (COG1448)
